Organism: Acinetobacter larvae. Proteins placed by automatic annotation (unreviewed entries).

Member: 4-hydroxybenzoate polyprenyltransferase (EC 2.5.1.39). Genes: ubiA (BFG52_09965, A0A1B2M0E0)
  all-trans-octaprenyl diphosphate + 4-hydroxybenzoate = 4-hydroxy-3-(all-trans-octaprenyl)benzoate + diphosphate [RHEA:27782]
Member: 2-methoxy-6-polyprenyl-1,4-benzoquinol methylase (EC 2.1.1.201); demethylmenaquinone methyltransferase (EC 2.1.1.163). Genes: ubiE (BFG52_01560, A0A1B2LW40)
  a 2-methoxy-6-(all-trans-polyprenyl)benzene-1,4-diol + S-adenosyl-L-methionine = a 5-methoxy-2-methyl-3-(all-trans-polyprenyl)benzene-1,4-diol + S-adenosyl-L-homocysteine + H(+) [RHEA:28286]
  a 2-demethylmenaquinol + S-adenosyl-L-methionine = a menaquinol + S-adenosyl-L-homocysteine + H(+) [RHEA:42640]
Member: 3-demethylubiquinol 3-O-methyltransferase (EC 2.1.1.64); 2-polyprenyl-6-hydroxyphenol methylase (EC 2.1.1.222). Genes: ubiG (BFG52_00455, A0A1B2LVN2)
  a 3-demethylubiquinol + S-adenosyl-L-methionine = a ubiquinol + S-adenosyl-L-homocysteine + H(+) [RHEA:44380]
  a 3-(all-trans-polyprenyl)benzene-1,2-diol + S-adenosyl-L-methionine = a 2-methoxy-6-(all-trans-polyprenyl)phenol + S-adenosyl-L-homocysteine + H(+) [RHEA:31411]
Member: 3-demethoxyubiquinol 3-hydroxylase (EC 1.14.99.60). Genes: coq7 (BFG52_09375, A0A1B2M043)
  a 5-methoxy-2-methyl-3-(all-trans-polyprenyl)benzene-1,4-diol + AH2 + O2 = a 3-demethylubiquinol + A + H2O [RHEA:50908]
Other members. Genes: BFG52_11375 (A0A1B2M118), BFG52_11380 (A0A1B2M138)

Pathway: ubiquinone biosynthesis (cofactor biosynthesis) in Acinetobacter larvae.
